GMP biosynthesis in Bombilactobacillus mellifer

Class: Purine metabolism. Proteins placed by automatic annotation (unreviewed entries).

Sub-pathway: GMP from XMP (L-Gln route)
Step 1 of 1: GMP synthase (glutamine-hydrolyzing) (EC 6.3.5.2). Genes: guaA (JG30_02250, A0A0F4LYX7)
  XMP + L-glutamine + ATP + H2O = GMP + L-glutamate + AMP + diphosphate + 2 H(+) [RHEA:11680]
